# Amino acid metabolism > amino acid racemization > PLP-dependent serine racemase

Organism: Beta vulgaris
Source: MapMan bin assignment (PLAZA 5.0)

Genes assigned to this bin (1):
- EL10Ac5g12783

Identifier: 4.3.1
Parent bin: Amino acid metabolism > amino acid racemization
